# Protein modification > acetylation > NatC N-terminal acetylase complex > auxiliary component NAA35

Organism: Sequoiadendron giganteum
Source: MapMan bin assignment (PLAZA 5.0)

Genes assigned to this bin (1):
- SEGI_14008

Identifier: 18.2.3.2
Parent bin: Protein modification > acetylation > NatC N-terminal acetylase complex
